Organism: Salvia bowleyana
Source: MapMan bin assignment (PLAZA 5.0)

Genes assigned to this bin (3):
- SalBow2G1420
- SalBow6G4503
- SalBow7G0445

MapMan bin: Cell wall organisation > pectin > homogalacturonan > biosynthesis > methyltransferase (CGR)
Identifier: 21.3.1.1.3
Parent bin: Cell wall organisation > pectin > homogalacturonan > biosynthesis
